Pathway: Glycerolipid metabolism - Anaerostipes caccae
KEGG pathway acac00561
Organism: Anaerostipes caccae (Prokaryotes > Bacteria > Clostridia > Anaerostipes)
The steps and any description are KEGG's general ones. This genome's genes are matched to them by orthology.
Class: Metabolism > Lipid metabolism

Reactions
  1-Acyl-sn-glycerol 3-phosphate => Phosphatidate. Phosphatidate + CoA <=> 1-Acyl-sn-glycerol 3-phosphate + Acyl-CoA (R02241, EC 2.3.1.51). Catalysed by 1-acyl-sn-glycerol-3-phosphate acyltransferase: EYQ97_01450, EYQ97_13775.
  Glycerol => sn-Glycerol 3-phosphate. ATP + Glycerol <=> ADP + sn-Glycerol 3-phosphate (R00847, EC 2.7.1.30). Catalysed by glycerol kinase: glpK (EYQ97_14275).
  Acyl phosphate + sn-Glycerol 3-phosphate => 1-Acyl-sn-glycerol 3-phosphate. Acyl phosphate + sn-Glycerol 3-phosphate <=> 1-Acyl-sn-glycerol 3-phosphate + Orthophosphate (R12241, EC 2.3.1.275). Catalysed by acyl phosphate:glycerol-3-phosphate acyltransferase: plsY (EYQ97_10505).
  1,2-Diacyl-sn-glycerol => Phosphatidate. ATP + 1,2-Diacyl-sn-glycerol <=> ADP + Phosphatidate (R02240, EC 2.7.1.107). Catalysed by diacylglycerol kinase (ATP): EYQ97_14005.
  Digalactosyl-diacylglycerol => 1,2-Diacyl-3-beta-D-galactosyl-sn-glycerol. Digalactosyl-diacylglycerol + H2O <=> 1,2-Diacyl-3-beta-D-galactosyl-sn-glycerol + D-Galactose (R04470, EC 3.2.1.22). Catalysed by alpha-galactosidase: EYQ97_10470.
  Glycerol <=> Glycerone. Glycerol + NAD+ <=> Glycerone + NADH + H+ (R01034, EC 1.1.1.6). Catalysed by glycerol dehydrogenase: EYQ97_16665.
  Glycerone => Glycerone phosphate. Phosphoenolpyruvate + Glycerone <=> Pyruvate + Glycerone phosphate (R01012, EC 2.7.1.121). Catalysed by phosphoenolpyruvate---glycerone phosphotransferase subunit DhaK: EYQ97_01660, EYQ97_02345, EYQ97_02545, EYQ97_06330, dhaK (EYQ97_15180), EYQ97_15195; phosphoenolpyruvate---glycerone phosphotransferase subunit DhaL: dhaL (EYQ97_01670), dhaL (EYQ97_02350), dhaL (EYQ97_02540), dhaL (EYQ97_06325), EYQ97_15175.
  D-Glyceraldehyde <=> D-Glycerate. D-Glyceraldehyde + NAD+ + H2O <=> D-Glycerate + NADH + H+ (R01752, EC 1.2.1.3). Catalysed by aldehyde dehydrogenase (NAD+): EYQ97_08690.
  D-Glycerate => 2-Phospho-D-glycerate. D-Glycerate + ATP <=> 2-Phospho-D-glycerate + ADP (R08572, EC 2.7.1.165). Catalysed by glycerate 2-kinase: EYQ97_13400, EYQ97_13655.
  Acyl-[acyl-carrier protein] => Acyl phosphate. Acyl-[acyl-carrier protein] + Orthophosphate <=> Acyl phosphate + Acyl-carrier protein (R12240, EC 2.3.1.274). Catalysed by phosphate acyltransferase: plsX (EYQ97_06395).

Compounds on the reference map, across all species
UDP-glucose; Acyl-CoA; sn-Glycerol 3-phosphate; D-Glucose 1-phosphate; Glycerone phosphate; Glycerol; Fatty acid; Acyl-[acyl-carrier protein]; Glycerone; 3-Phospho-D-glycerate; D-Glycerate; Phosphatidate; Triacylglycerol; D-Glyceraldehyde; 2-Phospho-D-glycerate; 1,2-Diacyl-sn-glycerol; 1-Acyl-sn-glycerol 3-phosphate; 3-Hydroxypropanal; 1-Acylglycerol; Acyl phosphate; Propane-1,3-diol; 1,2-Diacyl-3-beta-D-galactosyl-sn-glycerol; 3-D-Glucosyl-1,2-diacylglycerol; 2-Acyl-3-O-(beta-D-galactosyl)-sn-glycerol; 1,2-Diacyl-3-[3-(alpha-D-N-acetylneuraminyl)-beta-D-galactosyl]-sn-glycerol; 3-beta-D-Galactosyl-sn-glycerol; Digalactosyl-diacylglycerol; Acyl1-monogalactosyl-diacylglycerol; Diglucosyldiacylglycerol; Glycerophosphoglycoglycerolipid; Lipoteichoic acid; 1,2-Diacyl-3-alpha-D-glucosyl-sn-glycerol; alpha-Kojibiosyldiacylglycerol; UDP-6-sulfoquinovose; Sulfoquinovosyldiacylglycerol; Glycerophosphoglycoglycerolipid; Lipoteichoic acid; 1,2-Diacyl-3-O-[beta-D-galactosyl-(1->6)-beta-D-galactosyl]-sn-glycerol

Related pathways
  Glycolysis / Gluconeogenesis; Fatty acid degradation; Glycerophospholipid metabolism
